Terpenoid backbone biosynthesis in Enorma massiliensis ERR1022365
Subsystem of AGORA2 Enorma massiliensis ERR1022365, a genome-scale metabolic model of Enorma massiliensis ERR1022365, version 2.01. It holds 13 reactions and 7 genes.

1. 1-deoxy-D-xylulose 5-phosphate synthase, EC 4.1.3.37
   Glyceraldehyde 3-phosphate + H+ + Pyruvate -> CO2 + 1-deoxy-D-xylulose 5-phosphate  (cytosol)
   Genes: ERR1022365.contigs.RAST.CDS.1078

2. 1-deoxy-D-xylulose reductoisomerase, reversible, EC 1.1.1.267
   1-deoxy-D-xylulose 5-phosphate + H+ + NADPH <-> 2-C-methyl-D-erythritol 4-phosphate + NADP+  (cytosol)
   Genes: ERR1022365.contigs.RAST.CDS.1965

3. 2-C-methyl-D-erythritol 4-phosphate cytidylyltransferase, EC 2.7.7.60
   2-C-methyl-D-erythritol 4-phosphate + CTP + H+ -> 4-(cytidine 5-diphospho)-2-C-methyl-D-erythritol + Diphosphate  (cytosol)
   Genes: ERR1022365.contigs.RAST.CDS.1429

4. 4-(cytidine 5-diphospho)-2-C-methyl-D-erythritol kinase, EC 2.7.1.148
   4-(cytidine 5-diphospho)-2-C-methyl-D-erythritol + ATP -> 2-phospho-4-(cytidine 5-diphospho)-2-C-methyl-D-erythritol + ADP + H+  (cytosol)
   Genes: ERR1022365.contigs.RAST.CDS.1546

5. 2-C-methyl-D-erythritol 2,4-cyclodiphosphate synthase, EC 4.6.1.12
   2-phospho-4-(cytidine 5-diphospho)-2-C-methyl-D-erythritol -> 2-C-methyl-D-erythritol 2,4-cyclodiphosphate + CMP  (cytosol)
   Genes: ERR1022365.contigs.RAST.CDS.1430

6. 2C-methyl-D-erythritol 2,4 cyclodiphosphate dehydratase, EC 1.17.7.1
   2-C-methyl-D-erythritol 2,4-cyclodiphosphate + NADH -> 1-hydroxy-2-methyl-2-(E)-butenyl 4-diphosphate + H2O + NAD+  (cytosol)
   Genes: ERR1022365.contigs.RAST.CDS.1963

7. 1-hydroxy-2-methyl-2-(E)-butenyl 4-diphosphate reductase (dmpp), EC 1.17.1.2
   1-hydroxy-2-methyl-2-(E)-butenyl 4-diphosphate + H+ + NADH -> Dimethylallyl diphosphate + H2O + NAD+  (cytosol)
   Genes: ERR1022365.contigs.RAST.CDS.1953

8. 4-hydroxy-3-methylbut-2-enyl diphosphate reductase (NADP), reversible, EC 1.17.1.2
   1-hydroxy-2-methyl-2-(E)-butenyl 4-diphosphate + H+ + NADPH <-> Dimethylallyl diphosphate + H2O + NADP+  (cytosol)
   Genes: ERR1022365.contigs.RAST.CDS.1953

9. 1-hydroxy-2-methyl-2-(E)-butenyl 4-diphosphate reductase (ipdp), EC 1.17.1.2
   1-hydroxy-2-methyl-2-(E)-butenyl 4-diphosphate + H+ + NADH -> H2O + Isopentenyl diphosphate + NAD+  (cytosol)
   Genes: ERR1022365.contigs.RAST.CDS.1953

10. all-trans-Heptaprenyltransferase, EC 2.5.1.90
   all-trans-Heptaprenyl diphosphate + Isopentenyl diphosphate -> all-trans-Octaprenyl diphosphate + Diphosphate  (cytosol)

11. trans-hexaprenyltranstransferase, EC 2.5.1.30
   all-trans-Hexaprenyl diphosphate + Isopentenyl diphosphate -> all-trans-Heptaprenyl diphosphate + Diphosphate  (cytosol)

12. Hexaprenyl-pyrophosphate-synthase, EC 2.5.1.83
   Farnesyl diphosphate + 3 Isopentenyl diphosphate -> all-trans-Hexaprenyl diphosphate + 3 Diphosphate  (cytosol)

13. isopentenyl-diphosphateNAD(P)+ oxidoreductase, EC 1.17.1.2
   1-hydroxy-2-methyl-2-(E)-butenyl 4-diphosphate + H+ + NADPH -> H2O + Isopentenyl diphosphate + NADP+  (cytosol)
   Genes: ERR1022365.contigs.RAST.CDS.1953